MapMan bin: Protein biosynthesis > aminoacyl-tRNA synthetase activities > glutamyl-tRNA-dependent amidotransferase complex > component GatA
Species: Erigeron canadensis
Database: MapMan bin assignment (PLAZA 5.0)
Identifier: 17.2.8.1
Parent bin: Protein biosynthesis > aminoacyl-tRNA synthetase activities > glutamyl-tRNA-dependent amidotransferase complex

Genes assigned to this bin (1):
- ECA233G3159
